Organism: Colletotrichum asianum. Proteins placed by automatic annotation (unreviewed entries).

Other members. Genes: GQ607_006821 (A0A8H3ZNM0)

Pathway: L-alanine degradation via transaminase pathway (amino-acid degradation) in Colletotrichum asianum.
